2607663.3 (emmamglass/ProbioticsAndWomensHealth): Lysine degradation
Organism: Yersinia canariae
5 reactions and 6 genes.
The model file names no subsystems; reactions are grouped by the subsystem or pathway that their identifiers have in BiGG, VMH, KEGG or MetaCyc, so a group may be only a fragment of its pathway.
Gene identifiers with a prefix, such as tgr:Tgr7_1231, appear to be sequence matches in KEGG and can belong to other species.

1. L-Lysine 2,3-aminomutase, EC 5.4.3.2
   L-Lysine <=> L-beta-Lysine  (cytosol)
   Genes: tgr:Tgr7_1231

2. Butanoyl-CoA:acetoacetate CoA-transferase, EC 2.8.3.9
   Butyryl-CoA + Acetoacetate <=> Butyrate + Acetoacetyl-CoA  (cytosol)
   Genes: yca:F0T03_19965 or yca:F0T03_19960

3. Crotonyl-Coa Reductase (Nad+), EC 1.3.1.44, 1.3.8.1
   NAD + Butyryl-CoA <=> NADH + H+ + Crotonyl-CoA  (cytosol)
   Genes: yca:F0T03_21690

4. glutarate-semialdehyde:NAD+ oxidoreductase, EC 1.2.1.20
   5-Oxopentanoate + H2O + NAD <=> Glutarate + NADH + 2 H+  (cytosol)
   Genes: yca:F0T03_19580

5. Lysine Decarboxylase, EC 4.1.1.18
   L-Lysine + H+ => CO2 + Cadaverine  (cytosol)
   Genes: yca:F0T03_16955

Genes: tgr:Tgr7_1231, yca:F0T03_19965, yca:F0T03_19960, yca:F0T03_21690, yca:F0T03_19580, yca:F0T03_16955